PpGpp biosynthesis in Veillonella dispar ATCC 17748

Class: Purine metabolism. Proteins placed by automatic annotation (unreviewed entries).

Sub-pathway: ppGpp from GTP
Step 1 of 2: GTP diphosphokinase (EC 2.7.6.5). Genes: VEIDISOL_00814 (C4FPJ0)
  GTP + ATP = guanosine 3'-diphosphate 5'-triphosphate + AMP [RHEA:22088]
